# alpha-Linolenic acid metabolism - Pseudoalteromonas issachenkonii
KEGG pathway pia00592
Organism: Pseudoalteromonas issachenkonii (Prokaryotes > Bacteria > other Gammaproteobacteria > Pseudoalteromonas)
Genes are placed on KEGG's reference pathway by orthology. The organism may not use every step.
Only part of this genome's gene assignments is listed here.
Class: Metabolism > Lipid metabolism

Reactions
* 3-Oxo-OPC8-CoA => OPC6-CoA. OPC6-CoA + Acetyl-CoA <=> CoA + 3-Oxo-OPC8-CoA (R07891, EC 2.3.1.16). Catalysed by acetyl-CoA acyltransferase: PI2015_1011.
* 3-Oxo-OPC6-CoA => OPC4-CoA. OPC4-CoA + Acetyl-CoA <=> CoA + 3-Oxo-OPC6-CoA (R07895, EC 2.3.1.16). Catalysed by acetyl-CoA acyltransferase: PI2015_1011.
* 3-Oxo-OPC4-CoA => (+)-7-Isojasmonic acid CoA. (+)-7-Isojasmonic acid CoA + Acetyl-CoA <=> CoA + 3-Oxo-OPC4-CoA (R07899, EC 2.3.1.16). Catalysed by acetyl-CoA acyltransferase: PI2015_1011.
